Citric Acid Cycle in Haemophilus parasuis SH0165
Subsystem of EMBL GEMs Haemophilus parasuis SH0165, a genome-scale metabolic model of Haemophilus parasuis SH0165. It holds 11 reactions and 14 genes.
The model file names no subsystems; reactions are grouped by the subsystem or pathway that their identifiers have in BiGG, VMH, KEGG or MetaCyc, so a group may be only a fragment of its pathway.

reaction | equation | compartment | EC | gene rule | PMID
Fumarate reductase | Fumarate + Menaquinol 8 => Menaquinone 8 + Succinate | cytosol | - | WP_010785939.1 and WP_012621490.1 and WP_012621491.1 and WP_012621492.1 | -
Succinyl-CoA synthetase (ADP-forming) | ATP + Coenzyme A + Succinate <=> ADP + Phosphate + Succinyl-CoA | cytosol | 6.2.1.5 | WP_012621853.1 and WP_012621854.1 | -
Fumarate reductase | 2-Demethylmenaquinol 8 + Fumarate => 2-Demethylmenaquinone 8 + Succinate | cytosol | 1.3.99.1 | WP_010785939.1 and WP_012621490.1 and WP_012621491.1 and WP_012621492.1 | -
Fumarase | Fumarate + H2O <=> L-Malate | cytosol | 4.2.1.2 | fumC [WP_010786461_1] | -
Malate dehydrogenase | L-Malate + Nicotinamide adenine dinucleotide <=> H+ + Nicotinamide adenine dinucleotide - reduced + Oxaloacetate | cytosol | 1.1.1.37 | WP_015939552.1 | -
Citrate synthase | Acetyl-CoA + H2O + Oxaloacetate => Citrate + Coenzyme A + H+ | cytosol | 2.3.3.3 | J1G47_RS10495 [WP_005712524_1] | -
Aconitase | Citrate <=> Isocitrate | cytosol | 4.2.1.3 | WP_015940153.1 | -
Aconitase (half-reaction B, Isocitrate hydro-lyase) | Cis-Aconitate + H2O <=> Isocitrate | cytosol | 4.2.1.3 | WP_015940153.1 | -
Isocitrate dehydrogenase (NADP) | Isocitrate + Nicotinamide adenine dinucleotide phosphate <=> 2-Oxoglutarate + CO2 + Nicotinamide adenine dinucleotide phosphate - reduced | cytosol | 1.1.1.42 | WP_015940152.1 | -
2-Oxogluterate dehydrogenase | 2-Oxoglutarate + Coenzyme A + Nicotinamide adenine dinucleotide => CO2 + Nicotinamide adenine dinucleotide - reduced + Succinyl-CoA | cytosol | 2.3.1.61 | odhB [WP_010786714_1] and WP_010786886.1 and WP_012621851.1 | -
Aconitase (half-reaction A, Citrate hydro-lyase) | Citrate <=> Cis-Aconitate + H2O | cytosol | 4.2.1.3 | WP_015940153.1 | -